Lysine biosynthesis in Lacinutrix 5H-3-7-4

Genome GCF_000211855.2 (Bacteroidota); 9 of 12 orthologous groups present.

- MetL1, Aspartate kinase (COG0527; EC 2.7.2.4): LACAL_RS03935 (WP_013869409.1, 416 aa), LACAL_RS06015 (WP_013869823.1, 442 aa), LACAL_RS13085 (WP_013871233.1, 814 aa)
- Asd, Aspartate-semialdehyde dehydrogenase (COG0136; EC 1.2.1.11): LACAL_RS04645 (WP_013869550.1, 329 aa)
- DapA, 4-hydroxy-tetrahydrodipicolinate synthase (COG0329; EC 4.3.3.7): LACAL_RS14805 (WP_013871575.1, 295 aa)
- DapB, 4-hydroxy-tetrahydrodipicolinate reductase (COG0289; EC 1.17.1.8): LACAL_RS09455 (WP_013870501.1, 234 aa)
- DapD, Tetrahydrodipicolinate N-succinyltransferase (COG2171; EC 2.3.1.117): LACAL_RS01120 (WP_013868852.1, 271 aa)
- DapF, Diaminopimelate epimerase (COG0253; EC 5.1.1.7): LACAL_RS00050 (WP_013868646.1, 259 aa)
- LysA, Diaminopimelate decarboxylase (COG0019; EC 4.1.1.20): LACAL_RS01260 (WP_013868880.1, 408 aa)
- LysX, LysW-2-aminoadipate ligase (COG0189; EC 6.3.2.43): LACAL_RS04120 (WP_013869446.1, 291 aa), LACAL_RS12800 (WP_013871178.1, 346 aa), LACAL_RS12825 (WP_083817729.1, 345 aa)
- Saccharopine reductase, EC 1.5.1.10 (COG1748): LACAL_RS06405 (WP_013869902.1, 454 aa)
Not found in this genome: AbgB (COG1473), ARO8 (COG1167), Lys2b (COG3320)
